Organism: Segniliparus rotundus DSM 44985. Proteins placed by automatic annotation (unreviewed entries).

Sub-pathway: UDP-N-acetyl-alpha-D-glucosamine from N-acetyl-alpha-D-glucosamine 1-phosphate
Step 1 of 1: UDP-N-acetylglucosamine diphosphorylase (EC 2.7.7.23); glucosamine-1-phosphate N-acetyltransferase (EC 2.3.1.157). Genes: glmU (Srot_2687, D6ZCF2)
  N-acetyl-alpha-D-glucosamine 1-phosphate + UTP + H(+) = UDP-N-acetyl-alpha-D-glucosamine + diphosphate [RHEA:13509]
  alpha-D-glucosamine 1-phosphate + acetyl-CoA = N-acetyl-alpha-D-glucosamine 1-phosphate + CoA + H(+) [RHEA:13725]

Pathway: UDP-N-acetyl-alpha-D-glucosamine biosynthesis (nucleotide-sugar biosynthesis) in Segniliparus rotundus DSM 44985.
